Organism: Setaria viridis
Source: MapMan bin assignment (PLAZA 5.0)

Genes assigned to this bin (1):
- LOC117836803 (DNA repair endonuclease UVH1)

MapMan bin: DNA damage response > nucleotide excision repair (NER) > XPF-ERCC1 DNA repair endonuclease complex > endonuclease component XPF
Identifier: 14.6.4.1
Parent bin: DNA damage response > nucleotide excision repair (NER) > XPF-ERCC1 DNA repair endonuclease complex
